A KEGG organism pathway
Organism: Roseovarius mucosus (Prokaryotes > Bacteria > Alphaproteobacteria > Roseovarius)
Derived from the reference map by orthology, which does not show that the pathway is active here.
Only part of this genome's gene assignments is listed here.

Reactions
UDP-glucose <=> UDP-glucuronate. UDP-glucose + H2O + 2 NAD+ <=> UDP-glucuronate + 2 NADH + 2 H+ (R00286, EC 1.1.1.22). Catalysed by UDPglucose 6-dehydrogenase: rkpK (ROSMUCSMR3_02461).
D-Glucose 1-phosphate => UDP-glucose. UTP + D-Glucose 1-phosphate <=> Diphosphate + UDP-glucose (R00289, EC 2.7.7.9). Catalysed by UTP--glucose-1-phosphate uridylyltransferase: gtaB (ROSMUCSMR3_02188).
2,5-Dioxopentanoate => 2-Oxoglutarate. 2,5-Dioxopentanoate + NAD+ + H2O <=> 2-Oxoglutarate + NADH + H+ (R11768, EC 1.2.1.-). Catalysed by alpha-ketoglutaric semialdehyde dehydrogenase: aldHT (ROSMUCSMR3_03710).
D-Ribulose 5-phosphate <=> D-Xylulose 5-phosphate (R01529, EC 5.1.3.1). Catalysed by ribulose-phosphate 3-epimerase: rpe (ROSMUCSMR3_02520).

Name of this pathway: Pentose and glucuronate interconversions - Roseovarius mucosus
KEGG pathway rmm00040
Class: Metabolism > Carbohydrate metabolism
